Spermidine biosynthesis in Dickeya aquatica

Class: Amine and polyamine biosynthesis. Proteins placed by automatic annotation (unreviewed entries).

Sub-pathway: spermidine from putrescine
Step 1 of 1: spermidine synthase (EC 2.5.1.16). Genes: speE (DAQ1742_00993, A0A375A7E2)
  S-adenosyl 3-(methylsulfanyl)propylamine + putrescine = S-methyl-5'-thioadenosine + spermidine + H(+) [RHEA:12721]
